Glutathione metabolism in Pseudozobellia thermophila

Class: Sulfur metabolism. Proteins placed by automatic annotation (unreviewed entries).

Member: gamma-glutamyltransferase (EC 2.3.2.2); glutathione gamma-glutamate hydrolase (EC 3.4.19.13). Genes: SAMN04488513_11270 (A0A1M6N8B0)
  an N-terminal (5-L-glutamyl)-[peptide] + an alpha-amino acid = 5-L-glutamyl amino acid + an N-terminal L-alpha-aminoacyl-[peptide] [RHEA:23904]
  an S-substituted glutathione + H2O = an S-substituted L-cysteinylglycine + L-glutamate [RHEA:59468]
  glutathione + H2O = L-cysteinylglycine + L-glutamate [RHEA:28807]
